A KEGG organism pathway
Organism: Acinetobacter radioresistens (Prokaryotes > Bacteria > other Gammaproteobacteria > Acinetobacter)
Genes are placed on KEGG's reference pathway by orthology. The organism may not use every step.
Only part of this genome's gene assignments is listed here.

[Reaction sequence 1 (genes listed for only part of it)]
1. Chorismate <=> 4-Hydroxybenzoate. 4-Hydroxybenzoate + Pyruvate <=> Chorismate (R01302, EC 4.1.3.40). Catalysed by chorismate lyase: DOM24_04125.
2. 4-Hydroxybenzoate + all-trans-Polyprenyl diphosphate => 4-Hydroxy-3-polyprenylbenzoate. all-trans-Polyprenyl diphosphate + 4-Hydroxybenzoate <=> 4-Hydroxy-3-polyprenylbenzoate + Diphosphate (R05000, EC 2.5.1.39). Catalysed by 4-hydroxybenzoate polyprenyltransferase: ubiA (DOM24_04130).
3. 4-Hydroxy-3-polyprenylbenzoate => 2-Polyprenylphenol. Reaction R04985.
4. 2-Polyprenylphenol => 2-Polyprenyl-6-hydroxyphenol. 2-Polyprenylphenol + NADPH + H+ + Oxygen <=> 2-Polyprenyl-6-hydroxyphenol + NADP+ + H2O (R08768, EC 1.14.13.240). Catalysed by 2-polyprenylphenol 6-hydroxylase: DOM24_09975.
5. 2-Polyprenyl-6-hydroxyphenol => 2-Polyprenyl-6-methoxyphenol. 2-Polyprenyl-6-hydroxyphenol + S-Adenosyl-L-methionine <=> 2-Polyprenyl-6-methoxyphenol + S-Adenosyl-L-homocysteine (R08769, EC 2.1.1.222). Catalysed by 2-polyprenyl-6-hydroxyphenyl methylase / 3-demethylubiquinone-9 3-methyltransferase: DOM24_00170.
6. 2-Polyprenyl-6-methoxyphenol => 2-Methoxy-6-all-trans-polyprenyl-1,4-benzoquinol. Reaction R12658.
7. 2-Methoxy-6-all-trans-polyprenyl-1,4-benzoquinol => 5-Methoxy-2-methyl-3-(all-trans-polyprenyl)benzene-1,4-diol. S-Adenosyl-L-methionine + 2-Methoxy-6-all-trans-polyprenyl-1,4-benzoquinol <=> S-Adenosyl-L-homocysteine + 5-Methoxy-2-methyl-3-(all-trans-polyprenyl)benzene-1,4-diol (R09737, EC 2.1.1.201). Catalysed by demethylmenaquinone methyltransferase / 2-methoxy-6-polyprenyl-1,4-benzoquinol methylase: DOM24_01300.
8. 5-Methoxy-2-methyl-3-(all-trans-polyprenyl)benzene-1,4-diol => 3-Demethylubiquinol. 5-Methoxy-2-methyl-3-(all-trans-polyprenyl)benzene-1,4-diol + Reduced acceptor + Oxygen <=> 3-Demethylubiquinol + Acceptor + H2O (R12067, EC 1.14.99.60). Catalysed by 3-demethoxyubiquinol 3-hydroxylase: DOM24_05120.
9. 3-Demethylubiquinol => Ubiquinol. S-Adenosyl-L-methionine + 3-Demethylubiquinol <=> S-Adenosyl-L-homocysteine + Ubiquinol (R12657, EC 2.1.1.64). Catalysed by 2-polyprenyl-6-hydroxyphenyl methylase / 3-demethylubiquinone-9 3-methyltransferase: DOM24_00170.

[Further reactions]
- Demethylmenaquinol => Menaquinol. Demethylmenaquinol + S-Adenosyl-L-methionine <=> Menaquinol + S-Adenosyl-L-homocysteine (R09736, EC 2.1.1.163). Catalysed by demethylmenaquinone methyltransferase / 2-methoxy-6-polyprenyl-1,4-benzoquinol methylase: DOM24_01300.
- Phylloquinone => Phylloquinol. Phylloquinone + NADH + H+ <=> Phylloquinol + NAD+ (R03816, EC 1.6.5.2). Catalysed by NAD(P)H dehydrogenase (quinone): DOM24_12510.
- Links 2-Polyprenyl-3-methyl-6-methoxy-1,4-benzoquinone and 2-Polyprenyl-3-methyl-5-hydroxy-6-methoxy-1,4-benzoquinone. 2-Polyprenyl-3-methyl-6-methoxy-1,4-benzoquinone + Reduced acceptor + Oxygen <=> 2-Polyprenyl-3-methyl-5-hydroxy-6-methoxy-1,4-benzoquinone + Acceptor + H2O (R08775, EC 1.14.13.-). Catalysed by 3-demethoxyubiquinol 3-hydroxylase: DOM24_05120.
- Menaquinone => Menaquinol. Menaquinone + H+ + NADH <=> Menaquinol + NAD+ (R02964, EC 1.6.5.2). Catalysed by NAD(P)H dehydrogenase (quinone): DOM24_12510.
- 3-(4-Hydroxyphenyl)pyruvate => Homogentisate. 3-(4-Hydroxyphenyl)pyruvate + Oxygen <=> Homogentisate + CO2 (R02521, EC 1.13.11.27). Catalysed by 4-hydroxyphenylpyruvate dioxygenase: hppD (DOM24_06535).
- 2-Polyprenyl-6-methoxy-1,4-benzoquinone + S-Adenosyl-L-methionine <=> 2-Polyprenyl-3-methyl-6-methoxy-1,4-benzoquinone + S-Adenosyl-L-homocysteine (R08774). Catalysed by demethylmenaquinone methyltransferase / 2-methoxy-6-polyprenyl-1,4-benzoquinol methylase: DOM24_01300.

Name of this pathway: Ubiquinone and other terpenoid-quinone biosynthesis - Acinetobacter radioresistens
KEGG pathway arj00130
Class: Metabolism > Metabolism of cofactors and vitamins
